Pathway: Biosynthesis of various other secondary metabolites - Streptomyces hawaiiensis
KEGG pathway shaw00997
Organism: Streptomyces hawaiiensis (Prokaryotes > Bacteria > Actinomycetota > Streptomyces)
Genes are placed on KEGG's reference pathway by orthology. The organism may not use every step.
Only part of this genome's gene assignments is listed here.
Class: Metabolism > Biosynthesis of other secondary metabolites

## Reactions
Dimethylallyl diphosphate + Isopentenyl diphosphate <=> Diphosphate + Geranyl diphosphate (R01658, EC 2.5.1.1). Catalysed by geranylgeranyl diphosphate synthase, type I: CEB94_01175.
Geranyl diphosphate + Isopentenyl diphosphate <=> Diphosphate + trans,trans-Farnesyl diphosphate (R02003, EC 2.5.1.10). Catalysed by geranylgeranyl diphosphate synthase, type I: CEB94_01175.
trans,trans-Farnesyl diphosphate + Isopentenyl diphosphate <=> Diphosphate + Geranylgeranyl diphosphate (R02061, EC 2.5.1.29). Catalysed by geranylgeranyl diphosphate synthase, type I: CEB94_01175.
